Solute transport > carrier-mediated transport > APC superfamily > metal cation transporter (NRAMP)
Lactuca sativa, MapMan bin assignment (PLAZA 5.0)

Identifier: 24.2.3.10
Parent bin: Solute transport > carrier-mediated transport > APC superfamily

Genes assigned to this bin (8):
- Lsat_1_v5_gn_1_23421
- Lsat_1_v5_gn_1_23561
- Lsat_1_v5_gn_2_84661
- Lsat_1_v5_gn_4_163180
- Lsat_1_v5_gn_4_87161
- Lsat_1_v5_gn_6_97101
- Lsat_1_v5_gn_6_97121
- Lsat_1_v5_gn_6_97580
